Organism: Zea mays
Source: MapMan bin assignment (PLAZA 5.0)

Genes assigned to this bin (2):
- LOC100381980 (Cytochrome P450 94B3)
- ts5 (tasselseed5)

MapMan bin: Phytohormone action > jasmonic acid > conjugation and degradation > jasmonoyl-amino acid hydroxylase
Identifier: 11.7.3.4
Parent bin: Phytohormone action > jasmonic acid > conjugation and degradation
